Organism: Ruegeria marisrubri. Proteins placed by automatic annotation (unreviewed entries).

Sub-pathway: dimethylallyl diphosphate from (2E)-4-hydroxy-3-methylbutenyl diphosphate
Step 1 of 1: 4-hydroxy-3-methylbut-2-enyl diphosphate reductase (EC 1.17.7.4). Genes: ispH (AVO45_17680, A0A0X3UAQ2)
  isopentenyl diphosphate + 2 oxidized [2Fe-2S]-[ferredoxin] + H2O = (2E)-4-hydroxy-3-methylbut-2-enyl diphosphate + 2 reduced [2Fe-2S]-[ferredoxin] + 2 H(+) [RHEA:24488]
  dimethylallyl diphosphate + 2 oxidized [2Fe-2S]-[ferredoxin] + H2O = (2E)-4-hydroxy-3-methylbut-2-enyl diphosphate + 2 reduced [2Fe-2S]-[ferredoxin] + 2 H(+) [RHEA:24825]

Sub-pathway: dimethylallyl diphosphate from isopentenyl diphosphate
Step 1 of 1: isopentenyl-diphosphate Delta-isomerase (EC 5.3.3.2). Genes: idi (AVO45_11810, A0A0X3TN65)
  isopentenyl diphosphate = dimethylallyl diphosphate [RHEA:23284]

Pathway: dimethylallyl diphosphate biosynthesis (isoprenoid biosynthesis) in Ruegeria marisrubri.
